# Carbohydrate metabolism > plastidial glycolysis > glyceraldehyde 3-phosphate dehydrogenase

Organism: Beta vulgaris subsp. vulgaris
Source: MapMan bin assignment (MapMan store resource 534)

Genes assigned to this bin (1):
- bv2_047810_smmy

Identifier: 3.12.4
Parent bin: Carbohydrate metabolism > plastidial glycolysis
